Organism: Arabidopsis halleri
Source: PlantRegMap
Method: promoter scan with the factor's binding motif, no further support

Genes with the motif in their promoter (302):
Araha.0024s0003, Araha.0201s0007, Araha.0246s0006, Araha.0305s0004, Araha.0395s0006, Araha.0550s0018, Araha.0568s0006, Araha.0572s0001, Araha.0602s0029, Araha.0656s0019, Araha.0661s0008, Araha.0687s0006, Araha.0898s0011, Araha.10007s0005, Araha.10072s0004, Araha.10128s0003, Araha.10203s0004, Araha.10518s0005, Araha.10590s0008, Araha.10643s0013, Araha.10683s0005, Araha.10914s0022, Araha.10953s0004, Araha.11126s0006, Araha.11209s0004,
Araha.1122s0003, Araha.1135s0003, Araha.1138s0031, Araha.1138s0032, Araha.11492s0006, Araha.11551s0026, Araha.11551s0027, Araha.11658s0002, Araha.1197s0008, Araha.12210s0015, Araha.12420s0006, Araha.12428s0010, Araha.12445s0003, Araha.12526s0001, Araha.12575s0006, Araha.12632s0016, Araha.12769s0005, Araha.12985s0004, Araha.1298s0011, Araha.13031s0001, Araha.13048s0002, Araha.1306s0001, Araha.13143s0002, Araha.1329s0013, Araha.13329s0001,
Araha.13437s0006, Araha.13567s0006, Araha.1382s0001, Araha.14015s0002, Araha.14055s0004, Araha.14084s0002, Araha.14143s0001, Araha.14182s0005, Araha.14286s0004, Araha.14295s0003, Araha.14430s0001, Araha.1448s0014, Araha.15021s0001, Araha.15224s0006, Araha.15383s0004, Araha.15452s0002, Araha.15691s0001, Araha.16028s0002, Araha.1612s0026, Araha.1615s0020, Araha.16261s0001, Araha.16265s0002, Araha.16550s0001, Araha.1658s0001, Araha.16726s0001,
Araha.16790s0001, Araha.17454s0012, Araha.17454s0013, Araha.17647s0003, Araha.1782s0002, Araha.1786s0017, Araha.17875s0001, Araha.1790s0006, Araha.18004s0006, Araha.18277s0005, Araha.18293s0001, Araha.1831s0003, Araha.18459s0007, Araha.18479s0010, Araha.1853s0012, Araha.18631s0002, Araha.18631s0006, Araha.18631s0007, Araha.19087s0003, Araha.19188s0002, Araha.19218s0006, Araha.19449s0008, Araha.19708s0003, Araha.1976s0006, Araha.20405s0004,
Araha.20758s0003, Araha.2177s0014, Araha.2193s0006, Araha.22112s0002, Araha.2258s0010, Araha.22758s0003, Araha.2280s0003, Araha.2297s0001, Araha.2301s0001, Araha.23115s0002, Araha.2321s0002, Araha.23368s0014, Araha.23599s0001, Araha.23694s0001, Araha.23987s0002, Araha.24127s0005, Araha.24257s0001, Araha.24257s0003, Araha.24258s0001, Araha.24337s0005, Araha.24682s0003, Araha.24701s0001, Araha.24857s0003, Araha.2490s0003, Araha.24955s0002,
Araha.2511s0004, Araha.25322s0001, Araha.25486s0003, Araha.25676s0006, Araha.2584s0005, Araha.2611s0004, Araha.2615s0003, Araha.26165s0003, Araha.26329s0002, Araha.2637s0013, Araha.2660s0013, Araha.2672s0001, Araha.27544s0006, Araha.28070s0005, Araha.2813s0002, Araha.28382s0001, Araha.28403s0002, Araha.28640s0002, Araha.2878s0013, Araha.2878s0024, Araha.2888s0001, Araha.2912s0004, Araha.29284s0004, Araha.29378s0001, Araha.2941s0002,
Araha.2953s0001, Araha.3055s0004, Araha.3055s0005, Araha.3072s0005, Araha.30744s0001, Araha.30759s0003, Araha.3111s0001, Araha.31379s0001, Araha.3147s0011, Araha.3152s0002, Araha.3212s0005, Araha.3212s0006, Araha.3233s0001, Araha.32473s0002, Araha.32921s0001, Araha.33192s0001, Araha.33603s0001, Araha.3362s0033, Araha.3403s0035, Araha.3415s0009, Araha.3415s0010, Araha.3450s0006, Araha.3495s0009, Araha.3499s0005, Araha.35185s0002,
Araha.35791s0002, Araha.3595s0006, Araha.3601s0001, Araha.36059s0001, Araha.3609s0003, Araha.36362s0001, Araha.3642s0004, Araha.3642s0005, Araha.36739s0002, Araha.3691s0003, Araha.37537s0010, Araha.3761s0003, Araha.37767s0001, Araha.37940s0001, Araha.3806s0006, Araha.39200s0006, Araha.3931s0006, Araha.39510s0002, Araha.39536s0001, Araha.3974s0018, Araha.40083s0001, Araha.4020s0003, Araha.40216s0005, Araha.41416s0001, Araha.41789s0001,
Araha.42864s0002, Araha.4317s0001, Araha.43593s0002, Araha.43838s0001, Araha.4425s0015, Araha.4449s0004, Araha.44835s0001, Araha.4531s0005, Araha.46391s0001, Araha.46557s0001, Araha.4706s0004, Araha.4706s0033, Araha.47291s0002, Araha.4736s0002, Araha.4747s0016, Araha.4837s0005, Araha.4881s0014, Araha.4940s0004, Araha.4940s0005, Araha.4956s0004, Araha.49751s0001, Araha.5004s0004, Araha.5140s0004, Araha.51737s0002, Araha.5344s0003,
Araha.5348s0008, Araha.53573s0001, Araha.5359s0001, Araha.53888s0002, Araha.55561s0001, Araha.5635s0002, Araha.56417s0001, Araha.5682s0001, Araha.5712s0001, Araha.5777s0008, Araha.5787s0002, Araha.5787s0003, Araha.5789s0003, Araha.58172s0001, Araha.5820s0004, Araha.5836s0002, Araha.59103s0003, Araha.59973s0001, Araha.6095s0006, Araha.6102s0003, Araha.61250s0003, Araha.61646s0001, Araha.61720s0001, Araha.62366s0001, Araha.6317s0001,
Araha.6353s0003, Araha.6410s0001, Araha.64421s0001, Araha.6467s0015, Araha.6502s0001, Araha.6515s0001, Araha.67286s0001, Araha.6755s0001, Araha.68196s0003, Araha.6840s0001, Araha.6840s0003, Araha.6908s0002, Araha.7208s0004, Araha.7363s0002, Araha.7395s0010, Araha.7496s0006, Araha.7496s0007, Araha.7562s0014, Araha.7578s0008, Araha.7612s0016, Araha.7612s0019, Araha.7743s0012, Araha.7767s0002, Araha.7767s0016, Araha.7805s0012,
Araha.7829s0001, Araha.7900s0001, Araha.7961s0004, Araha.8092s0002, Araha.8439s0002, Araha.8462s0001, Araha.8490s0008, Araha.8578s0002, Araha.8625s0010, Araha.8678s0003, Araha.8689s0013, Araha.9012s0001, Araha.9032s0004, Araha.9087s0011, Araha.9157s0001, Araha.9182s0011, Araha.9361s0003, Araha.9379s0009, Araha.9424s0003, Araha.9540s0001, Araha.9571s0001, Araha.9655s0001, Araha.9679s0007, Araha.9740s0001, Araha.9764s0011,
Araha.9764s0012, Araha.9974s0005

Regulon: Araha.3837s0016 targets
